A KEGG organism pathway
Organism: Apteryx rowi (Okarito brown kiwi) (Eukaryotes > Animals > Birds > Palaeognathae)
The steps and any description are KEGG's general ones. This genome's genes are matched to them by orthology.

[Interactions and regulation (reference wiring, genes placed by orthology)]
- PTCH1/PTCH2 inhibits SMO.
- GPR161 activates 3',5'-Cyclic AMP.
- 3',5'-Cyclic AMP activates PRKACB/112966442 [PKA].
- PRKACB/112966442 [PKA] binds CSNK1A1 group (CSNK1A1, CSNK1G2, CSNK1G3, CSNK1G1, CSNK1D, CSNK1E) and GSK3B.
- PRKACB/112966442 [PKA] activates GLI1/GLI2/GLI3 by phosphorylation.
- GLI1/GLI2/GLI3 binds SUFU and KIF7.
- IHH/DHH/SHH binds DISP1.
- HHATL inhibits HHAT.
- IQCE binds the complex of EFCAB7 + EVC/EVC2.
- The complex of ARRB1 + KIF3A activates GLI1/GLI2/GLI3.
- KIF3A binds ARRB1.
- ARRB1 binds GPR161.
- HHIP inhibits IHH/DHH/SHH.
- IHH/DHH/SHH activates PTCH1/PTCH2 and GAS1 group (GAS1, LRP2, BOC, CDON).
- PTCH1/PTCH2 binds GAS1 group.
- MEGF8 inhibits SMO.
- MGRN1 inhibits SMO.
- MOSMO inhibits SMO.
- EVC/EVC2 binds SMO.
- SMO inhibits PRKACB/112966442 [PKA].
- SMO binds ARRB1.
- GRK2/GRK3 binds CSNK1A1 group.
- GRK2/GRK3 activates SMO.
- CSNK1A1 group activates SMO by phosphorylation.
- GLI1/GLI2/GLI3 represses expression of GLI1/GLI2/GLI3, PTCH1/PTCH2, HHIP, CCND1/CCND2 and BCL2.
- CUL1 binds FBXW11/BTRC.
- The complex of CUL1 + FBXW11/BTRC ubiquitinates GLI1/GLI2/GLI3.
- SMURF2/SMURF1 ubiquitinates PTCH1/PTCH2.
- The complex of CUL3 + SPOPL/SPOP ubiquitinates SUFU.
- CUL3 binds SPOPL/SPOP.
- The complex of SPOPL/SPOP + CUL3 ubiquitinates GLI1/GLI2/GLI3.
- GLI1/GLI2/GLI3 induces expression of GLI1/GLI2/GLI3, PTCH1/PTCH2, HHIP, CCND1/CCND2 and BCL2.

[Genes]
- PTCH1 (112976814): protein patched homolog 1 isoform X1 [K06225]
- PTCH2 (112975962): protein patched homolog 2 [K11101]
- SMO (112978110): smoothened homolog [K06226]
- GPR161 (112970945): G-protein coupled receptor 161 [K08439]
- 112966442: cAMP-dependent protein kinase catalytic subunit alpha-like [K04345; EC 2.7.11.11]
- PRKACB (112961880): cAMP-dependent protein kinase catalytic subunit beta [K04345; EC 2.7.11.11]
- CSNK1A1 (112964681): casein kinase I isoform X1 [K08957; EC 2.7.11.1]
- CSNK1G2 (112971285): casein kinase I isoform X1 [K08958; EC 2.7.11.1]
- CSNK1G3 (112965150): casein kinase I isoform X1 [K08958; EC 2.7.11.1]
- CSNK1G1 (112967255): casein kinase I isoform X1 [K08958; EC 2.7.11.1]
- CSNK1D (112968704): casein kinase I isoform X1 [K08959; EC 2.7.11.1]
- CSNK1E (112969359): casein kinase I [K08960; EC 2.7.11.1]
- GSK3B (112965929): glycogen synthase kinase-3 beta isoform X1 [K03083; EC 2.7.11.26]
- GLI1 (112972127): zinc finger protein GLI1 [K16797]
- GLI2 (112973839): zinc finger protein GLI2 isoform X1 [K16798]
- GLI3 (112971763): transcriptional activator GLI3 isoform X1 [K06230]
- SUFU (112967988): suppressor of fused homolog isoform X1 [K06229]
- KIF7 (112963504): kinesin-like protein KIF7 isoform X1 [K18806]
- HHIP (112976376): hedgehog-interacting protein [K06231]
- CCND1 (112977236): G1/S-specific cyclin-D1 [K04503]
- CCND2 (112971495): G1/S-specific cyclin-D2 isoform X1 [K10151]
- BCL2 (112972797): apoptosis regulator Bcl-2 isoform X1 [K02161]
- CUL1 (112970377): cullin-1 isoform X1 [K03347]
- FBXW11 (112963846): F-box/WD repeat-containing protein 11 isoform X1 [K03362]
- BTRC (112967883): F-box/WD repeat-containing protein 1A isoform X1 [K03362]
- HHAT (112969264): protein-cysteine N-palmitoyltransferase HHAT isoform X1 [K24678; EC 2.3.1.-]
- HHATL (112969334): protein-cysteine N-palmitoyltransferase HHAT-like protein [K24679]
- SHH (112967770): LOW QUALITY PROTEIN: sonic hedgehog protein [K11988]
- IHH (112971984): indian hedgehog protein [K11989]
- DHH (112960844): desert hedgehog protein [K11990]
- DISP1 (112961103): protein dispatched homolog 1 isoform X1 [K24680]
- SCUBE2 (112968426): LOW QUALITY PROTEIN: signal peptide, CUB and EGF-like domain-containing protein 2 [K24706]
- BOC (112974040): brother of CDO [K20020]
- CDON (112968928): cell adhesion molecule-related/down-regulated by oncogenes [K20033]
- GAS1 (112976833): growth arrest-specific protein 1 [K06232]
- LRP2 (112974980): low-density lipoprotein receptor-related protein 2 [K06233]
- MOSMO (112974412): modulator of smoothened protein [K23663]
- MEGF8 (112971708): LOW QUALITY PROTEIN: multiple epidermal growth factor-like domains protein 8 [K23664]
- MGRN1 (112965846): E3 ubiquitin-protein ligase MGRN1 isoform X1 [K10604; EC 2.3.2.27]
- SMURF2 (112966953): E3 ubiquitin-protein ligase SMURF2 isoform X1 [K04678; EC 2.3.2.26]
- SMURF1 (112974322): E3 ubiquitin-protein ligase SMURF1 [K04678; EC 2.3.2.26]
- GRK2 (112967069): beta-adrenergic receptor kinase 1 isoform X1 [K00910; EC 2.7.11.15]
- GRK3 (112963364): beta-adrenergic receptor kinase 2 [K00910; EC 2.7.11.15]
- EVC (112960504): ellis-van Creveld syndrome protein [K19605]
- EVC2 (112960488): limbin isoform X1 [K19608]
- EFCAB7 (112970322): EF-hand calcium-binding domain-containing protein 7 isoform X1 [K23852]
- IQCE (112974258): IQ domain-containing protein E [K24677]
- ARRB1 (112972592): beta-arrestin-1 isoform X1 [K04439]
- KIF3A (112964755): kinesin-like protein KIF3A isoform X1 [K10394]
- CUL3 (112969598): cullin-3 [K03869]
- SPOPL (112977105): speckle-type POZ protein-like isoform X1 [K10523]
- SPOP (112969012): speckle-type POZ protein isoform X1 [K10523]

The pathway described above: Hedgehog signaling pathway - Apteryx rowi (Okarito brown kiwi)
KEGG pathway arow04340
Class: Environmental Information Processing > Signal transduction
